ZBTB25: predicted functional interactions
Reactome functional interaction network. Organism: Homo sapiens.

- ZBTB25 has a predicted functional interaction (classifier score) with ZBTB1 (0.91), ZBTB2 (0.93), ZBTB26 (0.89), ZNF134 (0.89), ZNF345 (0.89), ZNF354B (0.90).